16bestgem Fragilariopsis cylindrus: NAD de novo biosynthesis IV (anaerobic)
Organism: Fragilariopsis cylindrus
6 reactions and 8 genes.

reaction | equation | compartment | EC | gene rule | PMID
RXN-9772: L-aspartate : fumarate oxidoreductase (deaminating) | L-aspartate + fumarate → H+ + 2-iminosuccinate + succinate | cytosol | - | FRACYDRAFT_237199 | -
QUINOLINATE-SYNTHA-RXN: quinolinate synthase | 2-iminosuccinate + glycerone phosphate → quinolinate + 2 H2O + phosphate | cytosol | - | FRACYDRAFT_171246 | -
QUINOPRIBOTRANS-RXN: Nicotinate-nucleotide:pyrophosphate phosphoribosyltransferase | 5-phospho-α-D-ribose 1-diphosphate + quinolinate + 2 H+ → β-nicotinate D-ribonucleotide + diphosphate + CO2 | cytosol | - | (FRACYDRAFT_180590) or (FRACYDRAFT_181497) | -
NICONUCADENYLYLTRAN-RXN: ATP:nicotinamide-nucleotide adenylyltransferase | β-nicotinate D-ribonucleotide + ATP + H+ → nicotinate adenine dinucleotide + diphosphate | cytosol | - | (FRACYDRAFT_195398) or (FRACYDRAFT_184786) | -
NAD-SYNTH-GLN-RXN: Deamido-NAD+:L-glutamine amido-ligase (AMP-forming) | ATP + nicotinate adenine dinucleotide + L-glutamine + H2O → H+ + L-glutamate + AMP + diphosphate + NAD+ | cytosol | - | FRACYDRAFT_183660 and FRACYDRAFT_199791 | -
NAD-SYNTH-NH3-RXN: Deamino-NAD+:ammonia ligase (AMP-forming) | ammonium + ATP + nicotinate adenine dinucleotide → H+ + AMP + diphosphate + NAD+ | cytosol | - | FRACYDRAFT_183660 and FRACYDRAFT_199791 | -